L-alanine biosynthesis III

Organism: Ananas comosus
Source: PineappleCyc enzyme list, placed on PMN pathways by enzyme name (computationally predicted pathway/genome database)

Identifier: PWY0-1021
Pathway class: L-alanine Biosynthesis
Evidence in the reference record: experimental

Summary (from the reference record of this pathway):
General background: The formation of alanine, one of the most abundant amino acids in plants can be synthesized in plants via two pathways; the formation of alanine from pyruvate (see L-alanine biosynthesis II) and the usage of L-cysteine as a substrate to produce L-alanine and elemental sulfur (this pathway). The enzyme catalyzing the latter, i.e. cysteine desulfurases are essential enzymes which have been found to be required in all living organisms for the synthesis of iron-sulfur (Fe-S) clusters (for review see [PMID 15951221]). Beside the formation of those Fe-S clusters the cysteine desulfurases are involved in a number of more unspecific functions through their sulfur transferase activity. Most notably is their involvement in the PWY-5354-ARA and superpathway of thiamine diphosphate biosynthesis I which constitute cofactors essential for numerous reactions in plants (e.g. [PMID 11578927] as well as their participation in photosynthetic processes About the pathway: Arabidopsis thaliana contains two cysteine desulfurases located in mitochondria and chloroplasts. The plastidic cysteine desulfurase, i.e. NFS2 (AT1G08490) has been investigated in some detail revealing the involvement of the enzyme in Fe-S cluster biosynthesis and/or Selenium metabolism [PMID 12033984] [PMID 12427997]. The mitochondrial form of cysteine desulfurase, i.e. NFS1 (AT5G65720) has been discussed as a proof for the existence of a conserved Fe/S-cluster biosynthesis in mitochondria which is probably linked to intracellular iron homeostasis [PMID 11158531]. Proteins involved in the sulfur (SUF) protein-mediated Fe-S cluster biogenesis such as AtSufE have been shown to induce both the mitochondrial and the plastidic form of cysteine desulfursase [PMID 16437155]. Silencing of the plastidic cysteine desulfurase did not influence the mitochondrial form corroborating the finding that mitochondria and chloroplasts have separate, crucial cysteine desulfurases and Fe-S cluster assembly mechanisms [PMID 17372218].

Reaction steps:
1. L-cysteine + an [L-cysteine desulfurase]-L-cysteine <=> L-alanine + an [L-cysteine desulfurase]-S-sulfanyl-L-cysteine (EC 2.8.1.7; RXN0-308)
   enzyme: L-cysteine:[protein cysteine] sulfurtransferase, encoded by Aco000294, Aco009464, Aco015712, Aco012561, Aco009452, Aco007942

Genes (6): Aco000294, Aco009464, Aco015712, Aco012561, Aco009452, Aco007942
